# Lipid metabolism > lipid degradation > fatty acid degradation > auxiliary degradation activities

Organism: Arabidopsis thaliana
Source: MapMan bin assignment (Mercator4 X4, Ensembl Plants 39)

Lipid metabolism > lipid degradation > fatty acid degradation > auxiliary degradation activities > dodecenoyl-CoA isomerase (3):
- ECI1 (delta(3), delta(2)-enoyl CoA isomerase 1)
- HCD1 (3-hydroxyacyl-CoA dehydratase 1)
- IBR10 (indole-3-butyric acid response 10)

Lipid metabolism > lipid degradation > fatty acid degradation > auxiliary degradation activities > dienoyl-CoA isomerase (1):
- DCI1 (delta(3,5),delta(2,4)-dienoyl-CoA isomerase 1)

Lipid metabolism > lipid degradation > fatty acid degradation > auxiliary degradation activities > acyl-CoA thioesterase (3):
- AT1G35250 (Thioesterase superfamily protein)
- AT1G68280 (Thioesterase superfamily protein)
- AT1G35290 (Thioesterase superfamily protein)

Identifier: 5.7.3.5
Parent bin: Lipid metabolism > lipid degradation > fatty acid degradation
Child terms with annotated genes: Lipid metabolism > lipid degradation > fatty acid degradation > auxiliary degradation activities > dodecenoyl-CoA isomerase (3); Lipid metabolism > lipid degradation > fatty acid degradation > auxiliary degradation activities > dienoyl-CoA isomerase (1); Lipid metabolism > lipid degradation > fatty acid degradation > auxiliary degradation activities > acyl-CoA thioesterase (3)
